One subsystem of 2126346.6 (emmamglass/ProbioticsAndWomensHealth), a genome-scale metabolic model of Peterkaempfera bronchialis: 20 reactions and 37 genes.
The model file names no subsystems; reactions are grouped by the subsystem or pathway that their identifiers have in BiGG, VMH, KEGG or MetaCyc, so a group may be only a fragment of its pathway.
The model names genes by KEGG entries, such as acu:Atc_1518. These are probably homologs, not this organism's own genes.

reaction | equation | compartment | EC | gene rule | PMID
CDP-4-dehydro-3,6-dideoxy-D-glucose:NAD+ 3-oxydoreductase | CDP-4-dehydro-3,6-dideoxy-D-glucose + H2O + NAD <-> CDP-4-dehydro-6-deoxy-D-glucose + NADH + H+ | cytosol | 1.17.1.1 | acu:Atc_1518 or axy:AXYL_03810 or slim:SCL_2116 or acu:Atc_1922 | -
CDP-4-dehydro-3,6-dideoxy-D-glucose:NADP+ 3-oxydoreductase | H2O + NADP + CDP-4-dehydro-3,6-dideoxy-D-glucose <-> NADPH + H+ + CDP-4-dehydro-6-deoxy-D-glucose | cytosol | 1.17.1.1 | acu:Atc_1518 or axy:AXYL_03810 or slim:SCL_2116 or acu:Atc_1922 | -
rxn07474 | UDP-L-Ara4O + L-Glutamate <-> UDP-L-Ara4N + 2-Oxoglutarate | cytosol | 2.6.1.87, 2.6.1.92 | aab:A4R43_33350 | -
phosphoenolpyruvate:N-acetyl-D-mannosamine C-(1-carboxyvinyl)transferase (phosphate-hydrolysing, 2-carboxy-2-oxoethyl-forming) | N-Acetyl-D-mannosamine + H2O + Phosphoenolpyruvate -> 5-acetamido-3,5-dideoxy-D-glycero-beta-D-galacto-non-2-ulopyranosonate + Phosphate | cytosol | 2.5.1.56 | stri:C7M71_012340 | -
Phosphoenolpyruvate:N-Acetyl-D-Mannosamine-6-Phosphate C-(1-Carboxyvinyl)Transferase (Phosphate-Hydrolysing, 2-Carboxy-2-Oxoethyl-Forming) | N-Acetylmannosamine 6-phosphate + H2O + Phosphoenolpyruvate -> N-Acetylneuraminate 9-phosphate + Phosphate | cytosol | 2.5.1.56, 2.5.1.57 | stri:C7M71_012340 | -
UDP-N-acetylmuramate:NADP+ oxidoreductase | NADP + UDP-MurNAc <-> NADPH + H+ + UDP-N-acetylglucosamine enolpyruvate | cytosol | 1.1.1.158, 1.3.1.98 | stri:C7M71_004975 or stri:C7M71_012140 | -
UDP-N-acetylmuramate:NADP+ oxidoreductase | UDP-MurNAc + NAD <-> NADH + H+ + UDP-N-acetylglucosamine enolpyruvate | cytosol | 1.1.1.158, 1.3.1.98 | stri:C7M71_004975 or stri:C7M71_012140 | -
Atp:D-Glucosamine 6-Phosphotransferase | GLUM + ATP <-> ADP + H+ + D-Glucosamine phosphate | cytosol | 2.7.1.1, 2.7.1.8 | sna:Snas_2852 or stri:C7M71_004080 | -
Phosphoglucosamine Mutase | D-Glucosamine phosphate <-> D-Glucosamine1-phosphate | cytosol | 5.4.2.10 | stri:C7M71_011725 | -
Glucosamine-1-Phosphate N-Acetyltransferase | Acetyl-CoA + D-Glucosamine1-phosphate -> CoA + H+ + N-Acetyl-D-glucosamine1-phosphate | cytosol | 2.3.1.157 | svc:STVA_12830 or stri:C7M71_018780 | -
Udp-N-Acetylglucosamine Diphosphorylase | N-Acetyl-D-glucosamine1-phosphate + UTP <-> PPi + UDP-N-acetylglucosamine | cytosol | 2.7.7.23 | svc:STVA_12830 or stri:C7M71_018780 | -
UDP-N-acetyl-D-glucosamine 2-epimerase | UDP-N-acetylglucosamine <-> UDP-N-acetyl-D-mannosamine | cytosol | 5.1.3.14 | stri:C7M71_001435 or stri:C7M71_022145 | -
Phosphoenolpyruvate:Udp-N-Acetyl-D-Glucosamine 1-Carboxyvinyl-Transferase | UDP-N-acetylglucosamine + Phosphoenolpyruvate -> UDP-N-acetylglucosamine enolpyruvate + Phosphate | cytosol | 2.5.1.7 | stri:C7M71_010315 or stri:C7M71_004985 or stri:C7M71_004745 | -
UDP-N-acetyl-D-glucosamine:NAD+ 6-oxidoreductase | H2O + 2 NAD + UDP-N-acetylglucosamine <-> UDP-N-acetyl-D-glucosaminouronate + 2 NADH + 3 H+ | cytosol | 1.1.1.136 | hsc:HVS_10085 or stri:C7M71_018975 or gez:FE251_03050 | -
Udp-N-Acetylglucosamine Hydro-Lyase (Inverting; Udp-2-Acetamido-2,6-Dideoxy-Beta-L-Arabino-Hexos-4-Ulose-Forming) | UDP-N-acetylglucosamine -> UDP-2-acetamido-2,6-dideoxy-beta-L-arabino-4-hexulose + H2O | cytosol | 4.2.1.115 | gah:GAH_01467 | -
N-Acetyl-D-glucosamine-6-phosphate amidohydrolase | N-Acetyl-D-glucosamine 6-phosphate + H2O <-> Acetate + D-Glucosamine phosphate | cytosol | 3.5.1.25 | stri:C7M71_012990 | -
chitobiose N-acetylglucosaminohydrolase | Chitobiose + H2O <-> 2 N-Acetyl-beta-D-glucosamine | cytosol | 3.2.1.52 | stri:C7M71_020205 or stri:C7M71_003770 or huw:FPZ11_15510 or rmr:Rmar_0925 or aak:AA2016_0161 or stri:C7M71_010300 or stri:C7M71_002455 or stri:C7M71_025935 | -
Protein-N(pai)-phosphohistidine:sugar N(pai)-phosphotransferase | N-Acetyl-beta-D-glucosamine + Protein N-pros-phosphohistidine <-> N-Acetyl-D-glucosamine 6-phosphate + Protein histidine | cytosol | 2.7.1.69 | stri:C7M71_010080 or stri:C7M71_010085 | -
N-Acetylmuramate 6-Phosphate Hydro-Lyase (N-Acetyl-D-Glucosamine 6-Phosphate Forming) | 2-acetamido-3-O-[(1R)-1-carboxylatoethyl]-2-deoxy-6-O-phosphonato-beta-D-glucopyranose + H2O <-> D-Lactate + N-Acetyl-D-glucosamine 6-phosphate | cytosol | 4.2.1.126 | stri:C7M71_012920 or pkd:F8A10_01685 or gms:SOIL9_32010 | -
Protein-N(pai)-phosphohistidine:sugar N(pai)-phosphotransferase | N-Acetylmuramate + Protein N-pros-phosphohistidine <-> Protein histidine + 2-acetamido-3-O-[(1R)-1-carboxylatoethyl]-2-deoxy-6-O-phosphonato-beta-D-glucopyranose | cytosol | 2.7.1.69 | stri:C7M71_003170 | -

Genes: stri:C7M71_001435, stri:C7M71_022145, stri:C7M71_011725, acu:Atc_1518, axy:AXYL_03810, slim:SCL_2116, acu:Atc_1922, stri:C7M71_010315, stri:C7M71_004985, stri:C7M71_004745, stri:C7M71_012990, hsc:HVS_10085, stri:C7M71_018975, gez:FE251_03050, svc:STVA_12830, stri:C7M71_018780, stri:C7M71_010080, stri:C7M71_010085, aab:A4R43_33350, stri:C7M71_012340, stri:C7M71_004975, stri:C7M71_012140, sna:Snas_2852, stri:C7M71_004080, stri:C7M71_012920, pkd:F8A10_01685, gms:SOIL9_32010, stri:C7M71_020205, stri:C7M71_003770, huw:FPZ11_15510, rmr:Rmar_0925, aak:AA2016_0161, stri:C7M71_010300, stri:C7M71_002455, stri:C7M71_025935, gah:GAH_01467, stri:C7M71_003170

Subsystem: Amino sugar and nucleotide sugar metabolism